Organism: Halalkalibacterium halodurans C-125, genome GCF_000011145.1 (Bacilli); 6 of 6 orthologous groups of one pathway present.

- GdhA, Glutamate dehydrogenase (COG0334; EC 1.4.1.2;EC 1.4.1.4): AYT26_RS01235 (WP_010896400.1, 379 aa), AYT26_RS04370 (WP_010896997.1, 464 aa), AYT26_RS08370 (WP_010897785.1, 421 aa), AYT26_RS10685 (WP_010898258.1, 458 aa), AYT26_RS13680 (WP_010898866.1, 430 aa), AYT26_RS13920 (WP_010898913.1, 364 aa), AYT26_RS19785 (WP_010900067.1, 420 aa)
  L-glutamate + NAD(+) + H2O = 2-oxoglutarate + NH4(+) + NADH + H(+); L-glutamate + NADP(+) + H2O = 2-oxoglutarate + NH4(+) + NADPH + H(+)
- GlnA, Glutamine synthetase (COG0174; EC 6.3.1.2): AYT26_RS11920 (WP_010898514.1, 449 aa), AYT26_RS19400 (WP_134230049.1, 453 aa)
  L-glutamate + NH4(+) + ATP = L-glutamine + ADP + phosphate + H(+)
- GltB1, Glutamate synthase domain 1 (COG0067; EC 1.4.1.13): AYT26_RS08885 (WP_010897889.1, 1530 aa)
  2 L-glutamate + NADP(+) = L-glutamine + 2-oxoglutarate + NADPH + H(+)
- GltB2, Glutamate synthase domain 2 (COG0069; EC 1.4.1.13): AYT26_RS08885 (WP_010897889.1, 1530 aa)
  2 L-glutamate + NADP(+) = L-glutamine + 2-oxoglutarate + NADPH + H(+)
- GltB3, Glutamate synthase domain 3 (COG0070; EC 1.4.1.13): AYT26_RS08885 (WP_010897889.1, 1530 aa)
  2 L-glutamate + NADP(+) = L-glutamine + 2-oxoglutarate + NADPH + H(+)
- GltD, NADPH-dependent glutamate synthase small chain (COG0493; EC 1.4.1.13): AYT26_RS08890 (WP_010897890.1, 495 aa)
  2 L-glutamate + NADP(+) = L-glutamine + 2-oxoglutarate + NADPH + H(+)

Pathway or system: Glutamine biosynthesis.
